Organism: Volvox carteri
Source: PlantRegMap
Method: promoter scan with the factor's binding motif, no further support

Genes with the motif in their promoter (1236):
Vocar.0056s0011, Vocar.0020s0133, Vocar.0019s0242, Vocar.0001s0998, Vocar.0045s0016, Vocar.0043s0024, Vocar.0079s0013, Vocar.0005s0317, Vocar.0006s0166, Vocar.0005s0238, Vocar.0046s0022, Vocar.0001s0262, Vocar.0006s0312, Vocar.0019s0189, Vocar.0023s0147, Vocar.0001s0871, Vocar.0028s0171, Vocar.0006s0222, Vocar.0005s0229, Vocar.0071s0014, Vocar.0017s0038, Vocar.0009s0342, Vocar.0001s1292, Vocar.0027s0057, Vocar.0033s0153,
Vocar.0001s1426, Vocar.0001s0695, Vocar.0003s0295, Vocar.0012s0025, Vocar.0021s0171, Vocar.0056s0005, Vocar.0007s0324, Vocar.0007s0042, Vocar.0023s0210, Vocar.0067s0028, Vocar.0009s0324, Vocar.0029s0032, Vocar.0053s0044, Vocar.0015s0019, Vocar.0018s0238, Vocar.0036s0049, Vocar.0030s0059, Vocar.0016s0238, Vocar.0001s0476, Vocar.0002s0620, Vocar.0004s0277, Vocar.0006s0226, Vocar.0005s0368, Vocar.0013s0279, Vocar.0003s0394,
Vocar.0018s0225, Vocar.0011s0212, Vocar.0007s0088, Vocar.0001s0757, Vocar.0014s0288, Vocar.0005s0484, Vocar.0067s0006, Vocar.0018s0015, Vocar.0001s0279, Vocar.0651s0001, Vocar.0039s0006, Vocar.0045s0040, Vocar.0016s0010, Vocar.0012s0131, Vocar.0005s0379, Vocar.0056s0016, Vocar.0001s1715, Vocar.0030s0189, Vocar.0016s0272, Vocar.0073s0014, Vocar.0027s0082, Vocar.0001s0874, Vocar.0001s1110, Vocar.0035s0063, Vocar.0043s0062,
Vocar.0017s0100, Vocar.0050s0057, Vocar.0017s0012, Vocar.0009s0146, Vocar.0016s0067, Vocar.0030s0178, Vocar.0022s0223, Vocar.0001s1139, Vocar.0020s0059, Vocar.0011s0306, Vocar.0001s1644, Vocar.0011s0149, Vocar.0009s0251, Vocar.0006s0003, Vocar.0018s0026, Vocar.0006s0445, Vocar.0001s1276, Vocar.0033s0127, Vocar.0042s0061, Vocar.0016s0079, Vocar.0009s0193, Vocar.0001s0042, Vocar.0008s0460, Vocar.0004s0411, Vocar.0009s0303,
Vocar.0002s0506, Vocar.0002s0140, Vocar.0005s0066, Vocar.0017s0168, Vocar.0001s1747, Vocar.0033s0090, Vocar.0022s0121, Vocar.0014s0032, Vocar.0017s0203, Vocar.0027s0188, Vocar.0030s0028, Vocar.0052s0002, Vocar.0029s0031, Vocar.0023s0126, Vocar.0013s0091, Vocar.0002s0160, Vocar.0033s0092, Vocar.0028s0140, Vocar.0003s0128, Vocar.0019s0155, Vocar.0001s1466, Vocar.0028s0080, Vocar.0034s0053, Vocar.0032s0032, Vocar.0008s0092,
Vocar.0006s0448, Vocar.0005s0483, Vocar.0001s1302, Vocar.0004s0125, Vocar.0011s0129, Vocar.0014s0129, Vocar.0048s0026, Vocar.0023s0060, Vocar.0009s0008, Vocar.0001s1585, Vocar.0011s0241, Vocar.0017s0124, Vocar.0005s0109, Vocar.0039s0066, Vocar.0001s0692, Vocar.0004s0459, Vocar.0020s0214, Vocar.0046s0012, Vocar.0003s0161, Vocar.0042s0071, Vocar.0082s0022, Vocar.0015s0150, Vocar.0022s0217, Vocar.0014s0180, Vocar.0047s0044,
Vocar.0007s0342, Vocar.0001s0392, Vocar.0040s0068, Vocar.0001s0968, Vocar.0033s0128, Vocar.0005s0303, Vocar.0001s0076, Vocar.0014s0075, Vocar.0002s0103, Vocar.0037s0119, Vocar.0074s0013, Vocar.0037s0101, Vocar.0018s0256, Vocar.0012s0033, Vocar.0009s0159, Vocar.0015s0233, Vocar.0011s0253, Vocar.0023s0043, Vocar.0004s0494, Vocar.0008s0418, Vocar.0049s0009, Vocar.0007s0246, Vocar.0020s0144, Vocar.0006s0274, Vocar.0017s0098,
Vocar.0002s0020, Vocar.0035s0049, Vocar.0001s0913, Vocar.0007s0347, Vocar.0036s0106, Vocar.0027s0056, Vocar.0009s0154, Vocar.0031s0095, Vocar.0008s0304, Vocar.0003s0148, Vocar.0041s0015, Vocar.0036s0009, Vocar.0032s0145, Vocar.0042s0076, Vocar.0040s0027, Vocar.0007s0321, Vocar.0033s0163, Vocar.0018s0177, Vocar.0012s0201, Vocar.0003s0027, Vocar.0009s0158, Vocar.0038s0017, Vocar.0027s0130, Vocar.0018s0195, Vocar.0030s0113,
Vocar.0015s0319, Vocar.0052s0010, Vocar.0013s0077, Vocar.0013s0098, Vocar.0005s0493, Vocar.0002s0403, Vocar.0059s0031, Vocar.0011s0033, Vocar.0024s0127, Vocar.0321s0002, Vocar.0018s0254, Vocar.0007s0322, Vocar.0025s0108, Vocar.0001s1405, Vocar.0004s0528, Vocar.0006s0193, Vocar.0011s0304, Vocar.0021s0117, Vocar.0043s0083, Vocar.0022s0143, Vocar.0003s0290, Vocar.0002s0527, Vocar.0066s0018, Vocar.0056s0010, Vocar.0004s0147,
Vocar.0022s0174, Vocar.0037s0107, Vocar.0001s1576, Vocar.0042s0088, Vocar.0001s0258, Vocar.0017s0182, Vocar.0008s0396, Vocar.0009s0070, Vocar.0003s0423, Vocar.0001s0611, Vocar.0027s0162, Vocar.0011s0182, Vocar.0054s0043, Vocar.0001s1745, Vocar.0072s0005, Vocar.0015s0275, Vocar.0025s0138, Vocar.0037s0138, Vocar.0014s0130, Vocar.0026s0125, Vocar.0022s0082, Vocar.0039s0024, Vocar.0066s0011, Vocar.0005s0136, Vocar.0008s0197,
Vocar.0056s0017, Vocar.0026s0178, Vocar.0001s1000, Vocar.0014s0189, Vocar.0053s0054, Vocar.0062s0001, Vocar.0029s0193, Vocar.0039s0036, Vocar.0020s0198, Vocar.0033s0172, Vocar.0028s0114, Vocar.0028s0144, Vocar.0049s0030, Vocar.0008s0309, Vocar.0059s0010, Vocar.0011s0072, Vocar.0009s0304, Vocar.0007s0395, Vocar.0023s0093, Vocar.0004s0004, Vocar.0001s1138, Vocar.0113s0003, Vocar.0001s1399, Vocar.0014s0195, Vocar.0012s0307,
Vocar.0003s0271, Vocar.0004s0195, Vocar.0008s0179, Vocar.0025s0060, Vocar.0028s0146, Vocar.0008s0196, Vocar.0079s0006, Vocar.0025s0145, Vocar.0056s0033, Vocar.0006s0051, Vocar.0003s0510, Vocar.0001s1386, Vocar.0029s0151, Vocar.0033s0179, Vocar.0004s0194, Vocar.0011s0017, Vocar.0007s0015, Vocar.0033s0164, Vocar.0027s0175, Vocar.0002s0540, Vocar.0008s0191, Vocar.0007s0052, Vocar.0001s0877, Vocar.0004s0067, Vocar.0063s0009,
Vocar.0027s0182, Vocar.0022s0091, Vocar.0002s0225, Vocar.0026s0102, Vocar.0033s0086, Vocar.0028s0053, Vocar.0001s0516, Vocar.0004s0110, Vocar.0026s0118, Vocar.0013s0276, Vocar.0015s0234, Vocar.0002s0505, Vocar.0005s0402, Vocar.0001s0846, Vocar.0028s0187, Vocar.0021s0090, Vocar.0011s0223, Vocar.0009s0150, Vocar.0033s0145, Vocar.0001s1022, Vocar.0027s0151, Vocar.0012s0002, Vocar.0004s0069, Vocar.0001s0811, Vocar.0042s0043,
Vocar.0001s1485, Vocar.0036s0112, Vocar.0067s0017, Vocar.0015s0173, Vocar.0056s0015, Vocar.0078s0008, Vocar.0045s0002, Vocar.0024s0186, Vocar.0021s0080, Vocar.0020s0208, Vocar.0043s0035, Vocar.0031s0007, Vocar.0024s0246, Vocar.0037s0125, Vocar.0001s0917, Vocar.0003s0436, Vocar.0001s1723, Vocar.0001s1676, Vocar.0018s0056, Vocar.0023s0146, Vocar.0004s0240, Vocar.0035s0090, Vocar.0023s0114, Vocar.0014s0121, Vocar.0001s0343,
Vocar.0074s0008, Vocar.0082s0008, Vocar.0011s0228, Vocar.0014s0223, Vocar.0003s0421, Vocar.0009s0100, Vocar.0021s0012, Vocar.0016s0161, Vocar.0052s0041, Vocar.0047s0002, Vocar.0036s0100, Vocar.0029s0168, Vocar.0054s0015, Vocar.0001s0595, Vocar.0009s0242, Vocar.0051s0033, Vocar.0021s0031, Vocar.0076s0014, Vocar.0032s0049, Vocar.0014s0205, Vocar.0057s0046, Vocar.0011s0101, Vocar.0001s0057, Vocar.0055s0004, Vocar.0036s0129,
Vocar.0023s0056, Vocar.0082s0017, Vocar.0005s0354, Vocar.0007s0309, Vocar.0019s0044, Vocar.0008s0235, Vocar.0009s0062, Vocar.0011s0251, Vocar.0016s0200, Vocar.0019s0171, Vocar.0060s0016, Vocar.0015s0146, Vocar.0001s0375, Vocar.0062s0027, Vocar.0055s0013, Vocar.0001s1768, Vocar.0003s0013, Vocar.0019s0093, Vocar.0033s0035, Vocar.0064s0012, Vocar.0003s0374, Vocar.0014s0080, Vocar.0021s0054, Vocar.0037s0108, Vocar.0083s0006,
Vocar.0001s0568, Vocar.0012s0076, Vocar.0017s0118, Vocar.0015s0075, Vocar.0011s0001, Vocar.0061s0008, Vocar.0001s0438, Vocar.0005s0427, Vocar.0014s0045, Vocar.0023s0120, Vocar.0006s0120, Vocar.0003s0036, Vocar.0044s0014, Vocar.0007s0292, Vocar.0001s1184, Vocar.0001s0655, Vocar.0012s0253, Vocar.0023s0116, Vocar.0016s0207, Vocar.0029s0047, Vocar.0005s0176, Vocar.0036s0023, Vocar.0002s0424, Vocar.0001s0416, Vocar.0007s0369,
Vocar.0002s0671, Vocar.0003s0355, Vocar.0027s0131, Vocar.0005s0290, Vocar.0004s0276, Vocar.0045s0032, Vocar.0047s0048, Vocar.0001s0121, Vocar.0020s0055, Vocar.0002s0247, Vocar.0009s0328, Vocar.0017s0064, Vocar.0028s0025, Vocar.0017s0051, Vocar.0001s1643, Vocar.0001s0809, Vocar.0039s0042, Vocar.0046s0039, Vocar.0002s0665, Vocar.0005s0056, Vocar.0005s0386, Vocar.0001s0404, Vocar.0001s1341, Vocar.0049s0027, Vocar.0015s0365,
Vocar.0040s0030, Vocar.0014s0264, Vocar.0022s0077, Vocar.0004s0121, Vocar.0043s0079, Vocar.0026s0117, Vocar.0003s0336, Vocar.0013s0183, Vocar.0015s0007, Vocar.0124s0001, Vocar.0043s0008, Vocar.0001s1319, Vocar.0016s0168, Vocar.0007s0166, Vocar.0033s0083, Vocar.0001s1418, Vocar.0018s0014, Vocar.0001s0039, Vocar.0004s0183, Vocar.0031s0131, Vocar.0035s0037, Vocar.0042s0097, Vocar.0001s1705, Vocar.0026s0073, Vocar.0001s0043,
Vocar.0041s0074, Vocar.0003s0411, Vocar.0023s0079, Vocar.0029s0060, Vocar.0041s0052, Vocar.0001s0528, Vocar.0034s0110, Vocar.0004s0090, Vocar.0014s0073, Vocar.0005s0185, Vocar.0044s0053, Vocar.0277s0003, Vocar.0002s0084, Vocar.0011s0204, Vocar.0013s0068, Vocar.0027s0139, Vocar.0025s0199, Vocar.0006s0231, Vocar.0083s0016, Vocar.0027s0138, Vocar.0002s0533, Vocar.0032s0002, Vocar.0067s0008, Vocar.0014s0134, Vocar.0001s0793,
Vocar.0016s0301, Vocar.0004s0245, Vocar.0001s0017, Vocar.0029s0105, Vocar.0027s0077, Vocar.0020s0091, Vocar.0032s0154, Vocar.0007s0158, Vocar.0001s1020, Vocar.0007s0114, Vocar.0006s0087, Vocar.0003s0130, Vocar.0009s0169, Vocar.0009s0273, Vocar.0024s0164, Vocar.0002s0397, Vocar.0024s0229, Vocar.0015s0232, Vocar.0013s0088, Vocar.0006s0474, Vocar.0001s1166, Vocar.0016s0281, Vocar.0001s0840, Vocar.0021s0178, Vocar.0027s0067,
Vocar.0047s0003, Vocar.0017s0092, Vocar.0007s0119, Vocar.0016s0167, Vocar.0001s1137, Vocar.0035s0043, Vocar.0013s0001, Vocar.0048s0034, Vocar.0001s1500, Vocar.0015s0039, Vocar.0037s0057, Vocar.0036s0096, Vocar.0011s0027, Vocar.0061s0002, Vocar.0027s0111, Vocar.0002s0495, Vocar.0015s0295, Vocar.0015s0101, Vocar.0032s0104, Vocar.0006s0214, Vocar.0032s0095, Vocar.0024s0201, Vocar.0023s0082, Vocar.0002s0421, Vocar.0014s0179,
Vocar.0045s0051, Vocar.0024s0095, Vocar.0004s0083, Vocar.0002s0544, Vocar.0004s0135, Vocar.0004s0007, Vocar.0001s1589, Vocar.0066s0008, Vocar.0037s0123, Vocar.0380s0001, Vocar.0026s0087, Vocar.0022s0040, Vocar.0015s0380, Vocar.0036s0031, Vocar.0002s0296, Vocar.0004s0482, Vocar.0009s0050, Vocar.0012s0158, Vocar.0007s0194, Vocar.0006s0273, Vocar.0050s0040, Vocar.0008s0017, Vocar.0004s0343, Vocar.0021s0147, Vocar.0012s0121,
Vocar.0005s0015, Vocar.0064s0018, Vocar.0064s0015, Vocar.0032s0084, Vocar.0045s0021, Vocar.0011s0036, Vocar.0002s0027, Vocar.0009s0321, Vocar.0015s0277, Vocar.0079s0004, Vocar.0011s0313, Vocar.0007s0028, Vocar.0002s0031, Vocar.0021s0163, Vocar.0001s0931, Vocar.0004s0103, Vocar.0009s0294, Vocar.0017s0080, Vocar.0002s0500, Vocar.0024s0001, Vocar.0001s0310, Vocar.0001s1354, Vocar.0067s0023, Vocar.0018s0232, Vocar.0029s0172,
Vocar.0011s0136, Vocar.0008s0216, Vocar.0012s0210, Vocar.0002s0089, Vocar.0003s0012, Vocar.0039s0088, Vocar.0002s0114, Vocar.0004s0294, Vocar.0003s0519, Vocar.0024s0058, Vocar.0044s0005, Vocar.0002s0201, Vocar.0014s0001, Vocar.0049s0008, Vocar.0065s0020, Vocar.0038s0009, Vocar.0001s0668, Vocar.0083s0018, Vocar.0013s0013, Vocar.0001s1435, Vocar.0001s1593, Vocar.0035s0091, Vocar.0007s0377, Vocar.0016s0022, Vocar.0037s0155,
Vocar.0002s0584, Vocar.0019s0059, Vocar.0001s1402, Vocar.0016s0274, Vocar.0003s0362, Vocar.0032s0031, Vocar.0001s1621, Vocar.0028s0027, Vocar.0033s0119, Vocar.0062s0030, Vocar.0017s0113, Vocar.0004s0493, Vocar.0100s0001, Vocar.0034s0049, Vocar.0042s0035, Vocar.0002s0340, Vocar.0091s0016, Vocar.0002s0117, Vocar.0004s0366, Vocar.0035s0104, Vocar.0015s0156, Vocar.0004s0258, Vocar.0014s0227, Vocar.0005s0291, Vocar.0013s0156,
Vocar.0022s0046, Vocar.0064s0016, Vocar.0015s0190, Vocar.0030s0041, Vocar.0023s0051, Vocar.0001s1474, Vocar.0005s0488, Vocar.0002s0666, Vocar.0028s0019, Vocar.0024s0162, Vocar.0002s0539, Vocar.0006s0427, Vocar.0024s0083, Vocar.0004s0452, Vocar.0015s0041, Vocar.0032s0022, Vocar.0006s0177, Vocar.0070s0015, Vocar.0031s0125, Vocar.0039s0073, Vocar.0023s0025, Vocar.0036s0118, Vocar.0015s0067, Vocar.0034s0076, Vocar.0012s0245,
Vocar.0029s0173, Vocar.0045s0063, Vocar.0043s0036, Vocar.0001s0014, Vocar.0002s0460, Vocar.0008s0356, Vocar.0004s0436, Vocar.0041s0081, Vocar.0007s0081, Vocar.0009s0013, Vocar.0029s0004, Vocar.0065s0012, Vocar.0006s0189, Vocar.0008s0051, Vocar.0003s0028, Vocar.0007s0021, Vocar.0027s0001, Vocar.0021s0050, Vocar.0036s0012, Vocar.0035s0004, Vocar.0050s0036, Vocar.0007s0241, Vocar.0011s0168, Vocar.0006s0131, Vocar.0027s0116,
Vocar.0015s0125, Vocar.0037s0005, Vocar.0011s0221, Vocar.0018s0151, Vocar.0013s0136, Vocar.0015s0008, Vocar.0021s0118, Vocar.0007s0018, Vocar.0023s0067, Vocar.0001s0955, Vocar.0020s0192, Vocar.0004s0415, Vocar.0067s0005, Vocar.0009s0143, Vocar.0025s0167, Vocar.0027s0191, Vocar.0040s0055, Vocar.0020s0211, Vocar.0035s0076, Vocar.0029s0147, Vocar.0023s0185, Vocar.0052s0004, Vocar.0003s0030, Vocar.0018s0187, Vocar.0016s0132,
Vocar.0023s0184, Vocar.0011s0166, Vocar.0032s0148, Vocar.0037s0011, Vocar.0030s0075, Vocar.0013s0299, Vocar.0011s0305, Vocar.0001s0198, Vocar.0007s0386, Vocar.0042s0118, Vocar.0039s0083, Vocar.0007s0351, Vocar.0001s0049, Vocar.0045s0062, Vocar.0022s0186, Vocar.0008s0281, Vocar.0024s0116, Vocar.0053s0064, Vocar.0097s0013, Vocar.0007s0221, Vocar.0052s0045, Vocar.0044s0061, Vocar.0053s0024, Vocar.0024s0067, Vocar.0017s0164,
Vocar.0013s0092, Vocar.0001s0808, Vocar.0019s0018, Vocar.0013s0157, Vocar.0036s0060, Vocar.0045s0003, Vocar.0015s0172, Vocar.0001s0484, Vocar.0002s0144, Vocar.0001s0388, Vocar.0037s0051, Vocar.0034s0043, Vocar.0018s0261, Vocar.0001s0199, Vocar.0004s0182, Vocar.0001s1610, Vocar.0026s0188, Vocar.0065s0016, Vocar.0041s0018, Vocar.0001s1429, Vocar.0015s0072, Vocar.0023s0054, Vocar.0003s0100, Vocar.0034s0091, Vocar.0038s0041,
Vocar.0027s0028, Vocar.0006s0206, Vocar.0091s0008, Vocar.0028s0108, Vocar.0715s0001, Vocar.0008s0063, Vocar.0048s0021, Vocar.0026s0099, Vocar.0001s0908, Vocar.0026s0058, Vocar.0021s0048, Vocar.0024s0149, Vocar.0054s0045, Vocar.0066s0007, Vocar.0003s0410, Vocar.0008s0115, Vocar.0012s0007, Vocar.0001s0624, Vocar.0002s0005, Vocar.0007s0020, Vocar.0037s0124, Vocar.0030s0095, Vocar.0009s0200, Vocar.0004s0157, Vocar.0001s0827,
Vocar.0002s0166, Vocar.0005s0498, Vocar.0048s0035, Vocar.0017s0172, Vocar.0023s0099, Vocar.0029s0138, Vocar.0002s0202, Vocar.0001s0225, Vocar.0037s0040, Vocar.0001s1085, Vocar.0023s0117, Vocar.0011s0069, Vocar.0054s0042, Vocar.0001s1786, Vocar.0004s0454, Vocar.0009s0360, Vocar.0008s0045, Vocar.0021s0084, Vocar.0012s0109, Vocar.0003s0255, Vocar.0058s0030, Vocar.0023s0220, Vocar.0006s0363, Vocar.0047s0020, Vocar.0007s0017,
Vocar.0027s0029, Vocar.0004s0221, Vocar.0037s0065, Vocar.0024s0065, Vocar.0019s0077, Vocar.0006s0418, Vocar.0001s1695, Vocar.0007s0064, Vocar.0009s0046, Vocar.0017s0083, Vocar.0004s0263, Vocar.0074s0016, Vocar.0016s0026, Vocar.0093s0002, Vocar.0030s0110, Vocar.0005s0245, Vocar.0031s0070, Vocar.0017s0079, Vocar.0001s0062, Vocar.0015s0017, Vocar.0037s0113, Vocar.0020s0184, Vocar.0007s0232, Vocar.0032s0126, Vocar.0052s0007,
Vocar.0022s0062, Vocar.0001s0405, Vocar.0011s0037, Vocar.0014s0259, Vocar.0001s0323, Vocar.0014s0117, Vocar.0007s0014, Vocar.0041s0071, Vocar.0001s0001, Vocar.0024s0107, Vocar.0004s0489, Vocar.0008s0367, Vocar.0001s0556, Vocar.0014s0187, Vocar.0008s0167, Vocar.0006s0220, Vocar.0526s0002, Vocar.0039s0029, Vocar.0009s0090, Vocar.0001s0710, Vocar.0037s0112, Vocar.0036s0010, Vocar.0046s0014, Vocar.0005s0091, Vocar.0042s0123,
Vocar.0184s0002, Vocar.0001s0555, Vocar.0001s1511, Vocar.0004s0197, Vocar.0014s0292, Vocar.0042s0066, Vocar.0065s0013, Vocar.0017s0091, Vocar.0006s0085, Vocar.0015s0326, Vocar.0022s0008, Vocar.0022s0005, Vocar.0016s0223, Vocar.0040s0031, Vocar.0005s0425, Vocar.0056s0038, Vocar.0021s0198, Vocar.0015s0276, Vocar.0026s0129, Vocar.0016s0242, Vocar.0024s0156, Vocar.0035s0036, Vocar.0020s0045, Vocar.0016s0219, Vocar.0001s0626,
Vocar.0019s0121, Vocar.0021s0087, Vocar.0004s0201, Vocar.0057s0025, Vocar.0047s0011, Vocar.0035s0038, Vocar.0017s0066, Vocar.0036s0013, Vocar.0009s0069, Vocar.0035s0041, Vocar.0003s0306, Vocar.0062s0023, Vocar.0001s0789, Vocar.0038s0015, Vocar.0003s0358, Vocar.0004s0388, Vocar.0077s0006, Vocar.0029s0139, Vocar.0020s0025, Vocar.0022s0057, Vocar.0012s0006, Vocar.0014s0163, Vocar.0001s0852, Vocar.0037s0100, Vocar.0008s0008,
Vocar.0001s1019, Vocar.0001s1789, Vocar.0005s0305, Vocar.0013s0099, Vocar.0008s0416, Vocar.0016s0271, Vocar.0031s0080, Vocar.0006s0408, Vocar.0054s0053, Vocar.0001s0767, Vocar.0044s0074, Vocar.0007s0123, Vocar.0001s1487, Vocar.0029s0159, Vocar.0043s0048, Vocar.0009s0155, Vocar.0002s0292, Vocar.0002s0267, Vocar.0013s0090, Vocar.0004s0476, Vocar.0035s0080, Vocar.0016s0123, Vocar.0006s0081, Vocar.0021s0062, Vocar.0023s0127,
Vocar.0002s0626, Vocar.0014s0213, Vocar.0013s0110, Vocar.0019s0194, Vocar.0019s0105, Vocar.0004s0275, Vocar.0033s0010, Vocar.0067s0015, Vocar.0013s0067, Vocar.0012s0136, Vocar.0053s0001, Vocar.0071s0022, Vocar.0025s0062, Vocar.0023s0061, Vocar.0024s0247, Vocar.0025s0086, Vocar.0027s0062, Vocar.0054s0016, Vocar.0007s0093, Vocar.0018s0253, Vocar.0024s0159, Vocar.0036s0091, Vocar.0002s0256, Vocar.0001s1240, Vocar.0006s0054,
Vocar.0043s0032, Vocar.0007s0394, Vocar.0048s0049, Vocar.0025s0101, Vocar.0016s0226, Vocar.0024s0232, Vocar.0013s0149, Vocar.0014s0146, Vocar.0039s0052, Vocar.0268s0001, Vocar.0023s0069, Vocar.0008s0155, Vocar.0019s0204, Vocar.0030s0131, Vocar.0030s0161, Vocar.0051s0026, Vocar.0023s0173, Vocar.0019s0176, Vocar.0001s1738, Vocar.0039s0009, Vocar.0002s0158, Vocar.0002s0415, Vocar.0025s0189, Vocar.0043s0068, Vocar.0011s0243,
Vocar.0029s0116, Vocar.0001s0324, Vocar.0017s0024, Vocar.0020s0087, Vocar.0007s0447, Vocar.0001s1679, Vocar.0059s0044, Vocar.0003s0085, Vocar.0057s0051, Vocar.0001s0075, Vocar.0006s0468, Vocar.0006s0181, Vocar.0002s0519, Vocar.0025s0191, Vocar.0032s0070, Vocar.0064s0010, Vocar.0023s0135, Vocar.0026s0086, Vocar.0008s0251, Vocar.0024s0066, Vocar.0005s0288, Vocar.0025s0061, Vocar.0064s0009, Vocar.0023s0181, Vocar.0234s0002,
Vocar.0019s0046, Vocar.0044s0013, Vocar.0007s0198, Vocar.0034s0046, Vocar.0009s0258, Vocar.0033s0042, Vocar.0115s0001, Vocar.0026s0006, Vocar.0031s0128, Vocar.0004s0286, Vocar.0001s0783, Vocar.0056s0043, Vocar.0033s0105, Vocar.0005s0157, Vocar.0007s0341, Vocar.0002s0389, Vocar.0048s0024, Vocar.0001s1097, Vocar.0015s0105, Vocar.0006s0447, Vocar.0016s0151, Vocar.0034s0056, Vocar.0024s0016, Vocar.0017s0190, Vocar.0027s0055,
Vocar.0021s0173, Vocar.0033s0101, Vocar.0013s0152, Vocar.0017s0165, Vocar.0052s0036, Vocar.0015s0313, Vocar.0003s0417, Vocar.0002s0260, Vocar.0008s0088, Vocar.0009s0372, Vocar.0009s0227, Vocar.0001s1241, Vocar.0024s0171, Vocar.0030s0025, Vocar.0006s0299, Vocar.0031s0001, Vocar.0009s0142, Vocar.0012s0285, Vocar.0001s0377, Vocar.0020s0200, Vocar.0001s0019, Vocar.0013s0230, Vocar.0023s0171, Vocar.0059s0040, Vocar.0042s0040,
Vocar.0067s0027, Vocar.0001s1521, Vocar.0003s0182, Vocar.0054s0054, Vocar.0002s0006, Vocar.0008s0086, Vocar.0001s0390, Vocar.0024s0166, Vocar.0029s0155, Vocar.0001s1663, Vocar.0027s0093, Vocar.0009s0161, Vocar.0002s0255, Vocar.0040s0022, Vocar.0015s0016, Vocar.0013s0095, Vocar.0001s0406, Vocar.0005s0410, Vocar.0018s0082, Vocar.0016s0261, Vocar.0001s0769, Vocar.0090s0009, Vocar.0008s0055, Vocar.0005s0301, Vocar.0005s0374,
Vocar.0005s0398, Vocar.0005s0090, Vocar.0006s0047, Vocar.0004s0460, Vocar.0004s0260, Vocar.0032s0033, Vocar.0030s0089, Vocar.0016s0131, Vocar.0001s0949, Vocar.0001s1504, Vocar.0002s0414, Vocar.0002s0215, Vocar.0264s0002, Vocar.0037s0007, Vocar.0011s0355, Vocar.0032s0040, Vocar.0033s0160, Vocar.0001s0715, Vocar.0029s0141, Vocar.0005s0503, Vocar.0015s0209, Vocar.0042s0056, Vocar.0031s0067, Vocar.0008s0095, Vocar.0015s0023,
Vocar.0001s0575, Vocar.0028s0156, Vocar.0029s0007, Vocar.0003s0275, Vocar.0003s0064, Vocar.0016s0237, Vocar.0014s0253, Vocar.0058s0002, Vocar.0033s0081, Vocar.0012s0031, Vocar.0002s0120, Vocar.0005s0349, Vocar.0014s0273, Vocar.0078s0019, Vocar.0007s0113, Vocar.0043s0085, Vocar.0049s0015, Vocar.0027s0098, Vocar.0020s0002, Vocar.0012s0130, Vocar.0014s0069, Vocar.0024s0054, Vocar.0011s0267, Vocar.0046s0019, Vocar.0001s1275,
Vocar.0001s0173, Vocar.0023s0122, Vocar.0005s0508, Vocar.0001s1502, Vocar.0014s0206, Vocar.0004s0111, Vocar.0042s0083, Vocar.0005s0035, Vocar.0018s0129, Vocar.0030s0111, Vocar.0014s0164, Vocar.0022s0047, Vocar.0001s0678, Vocar.0001s0612, Vocar.0016s0011, Vocar.0040s0049, Vocar.0045s0053, Vocar.0034s0101, Vocar.0005s0489, Vocar.0002s0149, Vocar.0030s0177, Vocar.0041s0011, Vocar.0012s0236, Vocar.0013s0187, Vocar.0009s0188,
Vocar.0026s0113, Vocar.0004s0432, Vocar.0007s0170, Vocar.0003s0050, Vocar.0001s0350, Vocar.0036s0046, Vocar.0014s0118, Vocar.0038s0055, Vocar.0038s0054, Vocar.0017s0207, Vocar.0017s0081, Vocar.0009s0127, Vocar.0011s0093, Vocar.0014s0190, Vocar.0018s0135, Vocar.0042s0113, Vocar.0022s0042, Vocar.0025s0173, Vocar.0016s0091, Vocar.0012s0122, Vocar.0040s0038, Vocar.0001s0605, Vocar.0015s0071, Vocar.0001s0148, Vocar.0005s0364,
Vocar.0009s0064, Vocar.0012s0269, Vocar.0024s0225, Vocar.0026s0004, Vocar.0019s0133, Vocar.0001s1316, Vocar.0016s0282, Vocar.0006s0077, Vocar.0012s0267, Vocar.0025s0098, Vocar.0008s0062, Vocar.0006s0156, Vocar.0002s0428, Vocar.0001s1769, Vocar.0013s0228, Vocar.0001s0569, Vocar.0007s0191, Vocar.0033s0098, Vocar.0005s0495, Vocar.0008s0083, Vocar.0001s1268, Vocar.0018s0230, Vocar.0001s1458, Vocar.0008s0390, Vocar.0055s0003,
Vocar.0019s0205, Vocar.0019s0012, Vocar.0051s0028, Vocar.0037s0058, Vocar.0004s0138, Vocar.0012s0156, Vocar.0013s0015, Vocar.0037s0102, Vocar.0017s0218, Vocar.0042s0051, Vocar.0034s0023

Regulon: Vocar.0015s0365 targets
